A KEGG organism pathway
Organism: Pectobacterium colocasium (Prokaryotes > Bacteria > Enterobacteria > Pectobacterium)
The steps and any description are KEGG's general ones. This genome's genes are matched to them by orthology.
Only part of this genome's gene assignments is listed here.

[Reactions]
* D-Ornithine <=> 5-Amino-2-oxopentanoic acid. D-Ornithine + 2-Oxo acid <=> 5-Amino-2-oxopentanoic acid + D-Amino acid (R02459, EC 2.6.1.21). Catalysed by D-alanine transaminase: PJ912_04630.
* D-Arginine <=> 5-Guanidino-2-oxopentanoate. D-Arginine + 2-Oxo acid <=> 5-Guanidino-2-oxopentanoate + D-Amino acid (R02924, EC 2.6.1.21). Catalysed by D-alanine transaminase: PJ912_04630.
* L-Arginine <=> D-Arginine (R00567, EC 5.1.1.10). Catalysed by amino-acid racemase: PJ912_20615.
* L-Alanine <=> D-Alanine (R00401, EC 5.1.1.1). Catalysed by alanine racemase: alr (PJ912_07885).
* D-Alanine <=> Pyruvate. D-Alanine + 2-Oxoglutarate <=> Pyruvate + D-Glutamate (R01148, EC 2.6.1.21). Catalysed by D-alanine transaminase: PJ912_04630.
* D-Alanine <=> Pyruvate. D-Amino acid + Pyruvate <=> 2-Oxo acid + D-Alanine (R01344, EC 2.6.1.21). Catalysed by D-alanine transaminase: PJ912_04630.
* D-Alanine => O-D-Alanyl-poly(ribitol phosphate). ATP + D-Alanine + Poly(ribitol phosphate) <=> AMP + Diphosphate + O-D-Alanyl-poly(ribitol phosphate) (R02718, EC 6.1.1.13). Catalysed by D-alanine--poly(phosphoribitol) ligase subunit 2: PJ912_04670.
* L-Aspartate <=> D-Aspartate (R00491, EC 5.1.1.13). Catalysed by aspartate racemase: PJ912_21865.
* L-Glutamine <=> D-Glutamine (R00579, EC 5.1.1.10). Catalysed by amino-acid racemase: PJ912_20615.
* L-Serine <=> D-Serine (R00589, EC 5.1.1.10). Catalysed by amino-acid racemase: PJ912_20615.
* L-Ornithine <=> D-Ornithine (R00672, EC 5.1.1.10). Catalysed by amino-acid racemase: PJ912_20615.
* D-Phenylalanine <=> Phenylpyruvate. D-Phenylalanine + 2-Oxoglutarate <=> Phenylpyruvate + D-Glutamate (R01582, EC 2.6.1.21). Catalysed by D-alanine transaminase: PJ912_04630.
* L-Cysteine <=> D-Cysteine (R00903, EC 5.1.1.10). Catalysed by amino-acid racemase: PJ912_20615.
* meso-2,6-Diaminoheptanedioate => L-Lysine. meso-2,6-Diaminoheptanedioate <=> L-Lysine + CO2 (R00451, EC 4.1.1.20). Catalysed by diaminopimelate decarboxylase: lysA (PJ912_07805).
* L-Lysine <=> D-Lysine (R00460, EC 5.1.1.10). Catalysed by amino-acid racemase: PJ912_20615.
* D-Lysine => 6-Amino-2-oxohexanoate. D-Lysine + 2-Oxo acid <=> 6-Amino-2-oxohexanoate + D-Amino acid (R02851, EC 2.6.1.21). Catalysed by D-alanine transaminase: PJ912_04630.

The pathway described above: D-Amino acid metabolism - Pectobacterium colocasium
KEGG pathway pcoa00470
Class: Metabolism > Metabolism of other amino acids
